One subsystem of EMBL GEMs Acetobacter cibinongensis 4H 1, a genome-scale metabolic model of Acetobacter cibinongensis 4H 1: 34 reactions and 26 genes.
The model file names no subsystems; reactions are grouped by the subsystem or pathway that their identifiers have in BiGG, VMH, KEGG or MetaCyc, so a group may be only a fragment of its pathway.

reaction | equation | compartment | EC | gene rule | PMID
Chloride transport out via proton antiport (2:1) (periplasm) | H+ [cytosol] + 2 Chloride [periplasm] => 2 Chloride [cytosol] + H+ [periplasm] | several | - | WP_048837422.1 or WP_048838392.1 | -
Cuprous Oxidase (Cu+1) | 4 Cu+ + 4 H+ + O2 => 4 Cu2+ + 2 H2O | periplasm | 1.16.3 | WP_048838288.1 | -
Copper transport in via permease (no H+) | Cu2+ [periplasm] => Cu2+ [cytosol] | several | - | - | -
Copper (Cu+2) ABC transporter (periplasm) | ATP [cytosol] + Cu2+ [cytosol] + H2O [cytosol] => ADP [cytosol] + H+ [cytosol] + Phosphate [cytosol] + Cu2+ [periplasm] | several | 3.6.3.4 | WP_048838286.1 | -
FMNH2-dependent monooxygenase | Reduced FMN + Isethionic acid + O2 => FMN + Glycolaldehyde + H+ + H2O + Sulfite | cytosol | 1.14.14.5 | WP_048838680.1 or WP_084597589.1 | -
FMNH2-dependent monooxygenase (methanesulfonate) | Reduced FMN + Methanesulfonate + O2 => Formaldehyde + FMN + H+ + H2O + Sulfite | cytosol | 1.14.14.5 | WP_048838680.1 or WP_084597589.1 | -
FMNH2-dependent monooxygenase (ethanesulfonate) | Ethanesulfonate + Reduced FMN + O2 => Acetaldehyde + FMN + H+ + H2O + Sulfite | cytosol | - | WP_048838680.1 or WP_084597589.1 | -
FMNH2-dependent monooxygenase (butanesulfonate) | Butanesulfonate + Reduced FMN + O2 => Butanal + FMN + H+ + H2O + Sulfite | cytosol | 1.14.14.5 | WP_048838680.1 or WP_084597589.1 | -
FMNH2-dependent monooxygenase (sulfoacetate) | Reduced FMN + O2 + Sulfoacetate => FMN + Glyoxylate + H+ + H2O + Sulfite | cytosol | - | WP_048838680.1 or WP_084597589.1 | -
Fe-enterobactin transport via ABC system (periplasm) | ATP [cytosol] + H2O [cytosol] + Fe-enterobactin [periplasm] => ADP [cytosol] + Fe-enterobactin [cytosol] + H+ [cytosol] + Phosphate [cytosol] | several | 3.6.3.34 | - | -
Fe-enterobactin reduction (Fe(III)-unloading) | FADH2 + 2 Fe-enterobactin => 2 Enterochelin + FAD + 2 Fe2+ + 2 H+ | cytosol | - | - | -
Iron (Fe+2) transport out via proton antiport (periplasm) | Fe2+ [cytosol] + H+ [periplasm] => H+ [cytosol] + Fe2+ [periplasm] | several | - | WP_084597477.1 | -
Iron (II) transport via ABC system (periplasm) | ATP [cytosol] + H2O [cytosol] + Fe2+ [periplasm] => ADP [cytosol] + Fe2+ [cytosol] + H+ [cytosol] + Phosphate [cytosol] | several | - | WP_048837480.1 or WP_048838027.1 | -
Ferroxidase | 4 Fe2+ + 4 H+ + O2 => 4 Fe3+ + 2 H2O | periplasm | 1.16.3.1 | WP_048838288.1 | -
Enterochelin transport (secretion periplasm) | Enterochelin [periplasm] + H+ [periplasm] => H+ [cytosol] + Enterochelin [extracellular space] | several | - | WP_048839117.1 or WP_048839212.1 | -
Magnesium (+2) transport in via diffusion | Magnesium [periplasm] => Magnesium [cytosol] | several | - | WP_048839106.1 | -
Manganese (Mn+2) transport out via proton antiport (periplasm) | Mn2+ [cytosol] + H+ [periplasm] => H+ [cytosol] + Mn2+ [periplasm] | several | - | WP_048837423.1 or WP_084597477.1 | -
Molybdate transport via ABC system (periplasm) | ATP [cytosol] + H2O [cytosol] + Molybdate [periplasm] => ADP [cytosol] + H+ [cytosol] + Molybdate [cytosol] + Phosphate [cytosol] | several | 3.6.3.29 | WP_048837741.1 and WP_048839282.1 and WP_048839410.1 and WP_084597643.1 | -
Sodium transport out via proton antiport (cytoplasm to periplasm) | Sodium [cytosol] + H+ [periplasm] => H+ [cytosol] + Sodium [periplasm] | several | - | WP_048837147.1 or WP_048837363.1 or WP_048838980.1 | -
Ammonia reversible transport (periplasm) | Ammonium [periplasm] <=> Ammonium [cytosol] | several | - | WP_084597579.1 (can also be spontaneous) | -
O2 transport via diffusion (periplasm) | O2 [periplasm] <=> O2 [cytosol] | several | - | none (spontaneous) | -
Phosphate reversible transport via symport (periplasm) | H+ [periplasm] + Phosphate [periplasm] <=> H+ [cytosol] + Phosphate [cytosol] | several | - | WP_048837177.1 | -
Phosphate transport via ABC system (uptake, periplasm) | ATP [cytosol] + H2O [cytosol] + Phosphate [periplasm] => ADP [cytosol] + H+ [cytosol] + 2 Phosphate [cytosol] | several | 3.6.3.27 | WP_048837565.1 and WP_048837566.1 and WP_048839117.1 and WP_084597489.1 | -
Sulfate transport via ABC system (periplasm) | ATP [cytosol] + H2O [cytosol] + Sulfate [periplasm] => ADP [cytosol] + H+ [cytosol] + Phosphate [cytosol] + Sulfate [cytosol] | several | 3.6.3.25 | WP_048837741.1 and WP_048839282.1 and WP_048839410.1 and WP_084597643.1 | -
Thiosulfate transport via ABC system (periplasm) | ATP [cytosol] + H2O [cytosol] + Thiosulfate [periplasm] => ADP [cytosol] + H+ [cytosol] + Phosphate [cytosol] + Thiosulfate [cytosol] | several | 3.6.3.25 | WP_048837741.1 and WP_048839282.1 and WP_048839410.1 and WP_084597643.1 | -
Zinc (Zn+2) transport out via proton antiport (periplasm) | Zinc [cytosol] + H+ [periplasm] => H+ [cytosol] + Zinc [periplasm] | several | - | WP_048837423.1 or WP_084597477.1 | -
Cadmium (Cd+2) transport out via proton antiport (periplasm) | Cadmium [cytosol] + H+ [periplasm] => H+ [cytosol] + Cadmium [periplasm] | several | - | WP_048837423.1 or WP_084597477.1 | -
Cadmium (+2) transport in via permease (no H+) | Cadmium [periplasm] => Cadmium [cytosol] | several | - | - | -
Cobalt (Co+2) transport out via proton antiport (periplasm) | Co2+ [cytosol] + H+ [periplasm] => H+ [cytosol] + Co2+ [periplasm] | several | - | WP_048837423.1 or WP_084597477.1 | -
Cobalt transport in via permease (no H+) | Co2+ [periplasm] => Co2+ [cytosol] | several | - | WP_048839106.1 | -
Potassium transport in via proton symport (periplasm) | H+ [periplasm] + Potassium [periplasm] => H+ [cytosol] + Potassium [cytosol] | several | - | WP_048838388.1 | -
Potassium transport out via proton antiport (periplasm) | Potassium [cytosol] + H+ [periplasm] => H+ [cytosol] + Potassium [periplasm] | several | - | WP_048838980.1 | -
Nickle (Ni+2) transport out via proton antiport (periplasm) | Nickel [cytosol] + H+ [periplasm] => H+ [cytosol] + Nickel [periplasm] | several | - | WP_048837423.1 or WP_084597477.1 | -
Nickel (+2) transport in via permease (no H+) | Nickel [periplasm] => Nickel [cytosol] | several | - | WP_048839106.1 | -

Subsystem: Inorganic Ion Transport and Metabolism